Organism: Hucho hucho. Proteins placed by automatic annotation (unreviewed entries).

Member: carnitine O-palmitoyltransferase (EC 2.3.1.21). Genes: ENSHHUG00000008349.1 (A0A4W5KBV7), ENSHHUG00000015396.1 (A0A4W5LG76), ENSHHUG00000024941.1 (A0A4W5MQH4), ENSHHUG00000032665.1 (A0A4W5NTY4), ENSHHUG00000039827.1 (A0A4W5PSD5), ENSHHUG00000049139.1 (A0A4W5R5J0)
  (R)-carnitine + hexadecanoyl-CoA = O-hexadecanoyl-(R)-carnitine + CoA [RHEA:12661]
Member: carnitine O-palmitoyltransferase (EC 2.3.1.21); carnitine O-octanoyltransferase (EC 2.3.1.137). Genes: ENSHHUG00000008282.1 (A0A4W5KQ15)
  (R)-carnitine + hexadecanoyl-CoA = O-hexadecanoyl-(R)-carnitine + CoA [RHEA:12661]
  octanoyl-CoA + (R)-carnitine = O-octanoyl-(R)-carnitine + CoA [RHEA:17177]
  4,8-dimethylnonanoyl-CoA + (R)-carnitine = O-4,8-dimethylnonanoyl-(R)-carnitine + CoA [RHEA:44860]
  decanoyl-CoA + (R)-carnitine = O-decanoyl-(R)-carnitine + CoA [RHEA:44828]
  (R)-carnitine + octadecanoyl-CoA = O-octadecanoyl-(R)-carnitine + CoA [RHEA:44840]
  (9Z)-tetradecenoyl-CoA + (R)-carnitine = O-(9Z)-tetradecenoyl-(R)-carnitine + CoA [RHEA:44848]
  eicosanoyl-CoA + (R)-carnitine = O-eicosanoyl-(R)-carnitine + CoA [RHEA:44844]
  tetradecanoyl-CoA + (R)-carnitine = O-tetradecanoyl-(R)-carnitine + CoA [RHEA:44832]
  (5Z)-tetradecenoyl-CoA + (R)-carnitine = O-(5Z)-tetradecenoyl-(R)-carnitine + CoA [RHEA:44852]
  (R)-carnitine + (9Z)-octadecenoyl-CoA = O-(9Z)-octadecenoyl-(R)-carnitine + CoA [RHEA:44856]
  dodecanoyl-CoA + (R)-carnitine = O-dodecanoyl-R-carnitine + CoA [RHEA:40279]
Member: carnitine O-palmitoyltransferase (EC 2.3.1.21). Genes: ENSHHUG00000032665.1 (A0A4W5NYJ9)
  (R)-carnitine + hexadecanoyl-CoA = O-hexadecanoyl-(R)-carnitine + CoA [RHEA:12661]
  4,8-dimethylnonanoyl-CoA + (R)-carnitine = O-4,8-dimethylnonanoyl-(R)-carnitine + CoA [RHEA:44860]
Member: enoyl-CoA hydratase (EC 4.2.1.17); long-chain-3-hydroxyacyl-CoA dehydrogenase (EC 1.1.1.211). Genes: ENSHHUG00000024131.1 (A0A4W5MIQ9)
  a (3S)-3-hydroxyacyl-CoA = a (2E)-enoyl-CoA + H2O [RHEA:16105]
  a 4-saturated-(3S)-3-hydroxyacyl-CoA = a (3E)-enoyl-CoA + H2O [RHEA:20724]
  (3S)-hydroxyhexadecanoyl-CoA + NAD(+) = 3-oxohexadecanoyl-CoA + NADH + H(+) [RHEA:31159]
  (3S)-hydroxydecanoyl-CoA + NAD(+) = 3-oxodecanoyl-CoA + NADH + H(+) [RHEA:31187]
  (3S)-hydroxyhexadecanoyl-CoA = (2E)-hexadecenoyl-CoA + H2O [RHEA:31163]
  (3S)-hydroxyoctanoyl-CoA + NAD(+) = 3-oxooctanoyl-CoA + NADH + H(+) [RHEA:31195]
  (3S)-3-hydroxydodecanoyl-CoA = (2E)-dodecenoyl-CoA + H2O [RHEA:31075]
  (3S)-3-hydroxydodecanoyl-CoA + NAD(+) = 3-oxododecanoyl-CoA + NADH + H(+) [RHEA:31179]
  (3S)-hydroxytetradecanoyl-CoA + NAD(+) = 3-oxotetradecanoyl-CoA + NADH + H(+) [RHEA:31167]
  (3S)-hydroxyoctanoyl-CoA = (2E)-octenoyl-CoA + H2O [RHEA:31199]
  1'-[1,2-di-(9Z,12Z-octadecadienoyl)-sn-glycero-3-phospho]-3'-[1-(9Z,12Z-octadecadienoyl)-sn-glycero-3-phospho]-glycerol + (9Z)-octadecenoyl-CoA = 1'-[1,2-di-(9Z,12Z-octadecadienoyl)-sn-glycero-3-phospho]-3'-[1-(9Z,12Z-octadecadienoyl)-2-(9Z-octadecenoyl)-sn-glycero-3-phospho]-glycerol + CoA [RHEA:43676]
  1'-[1,2-di-(9Z,12Z-octadecadienoyl)-sn-glycero-3-phospho]-3'-[1-(9Z,12Z-octadecadienoyl)-sn-glycero-3-phospho]-glycerol + hexadecanoyl-CoA = 1'-[1,2-di-(9Z,12Z-octadecadienoyl)-sn-glycero-3-phospho]-3'-[1-(9Z,12Z-octadecadienoyl)-2-hexadecanoyl-sn-glycero-3-phospho]-glycerol + CoA [RHEA:43680]
  a long-chain (3S)-3-hydroxy fatty acyl-CoA + NAD(+) = a long-chain 3-oxo-fatty acyl-CoA + NADH + H(+) [RHEA:52656]
  1'-[1,2-di-(9Z,12Z-octadecadienoyl)-sn-glycero-3-phospho]-3'-[1-(9Z,12Z-octadecadienoyl)-sn-glycero-3-phospho]-glycerol + (9Z,12Z)-octadecadienoyl-CoA = 1',3'-bis-[1,2-di-(9Z,12Z-octadecadienoyl)-sn-glycero-3-phospho]-glycerol + CoA [RHEA:43672]
Member: enoyl-CoA hydratase (EC 4.2.1.17); long-chain-3-hydroxyacyl-CoA dehydrogenase (EC 1.1.1.211). Genes: ENSHHUG00000040455.1 (A0A4W5Q475)
  a (3S)-3-hydroxyacyl-CoA = a (2E)-enoyl-CoA + H2O [RHEA:16105]
  a 4-saturated-(3S)-3-hydroxyacyl-CoA = a (3E)-enoyl-CoA + H2O [RHEA:20724]
  (3S)-hydroxyhexadecanoyl-CoA + NAD(+) = 3-oxohexadecanoyl-CoA + NADH + H(+) [RHEA:31159]
  (3S)-hydroxydecanoyl-CoA + NAD(+) = 3-oxodecanoyl-CoA + NADH + H(+) [RHEA:31187]
  (3S)-hydroxyhexadecanoyl-CoA = (2E)-hexadecenoyl-CoA + H2O [RHEA:31163]
  (3S)-hydroxyoctanoyl-CoA + NAD(+) = 3-oxooctanoyl-CoA + NADH + H(+) [RHEA:31195]
  (3S)-hydroxytetradecanoyl-CoA + NAD(+) = 3-oxotetradecanoyl-CoA + NADH + H(+) [RHEA:31167]
  (3S)-3-hydroxydodecanoyl-CoA + NAD(+) = 3-oxododecanoyl-CoA + NADH + H(+) [RHEA:31179]
  (3S)-hydroxyoctanoyl-CoA = (2E)-octenoyl-CoA + H2O [RHEA:31199]
  (3S)-3-hydroxydodecanoyl-CoA = (2E)-dodecenoyl-CoA + H2O [RHEA:31075]
  1'-[1,2-di-(9Z,12Z-octadecadienoyl)-sn-glycero-3-phospho]-3'-[1-(9Z,12Z-octadecadienoyl)-sn-glycero-3-phospho]-glycerol + (9Z,12Z)-octadecadienoyl-CoA = 1',3'-bis-[1,2-di-(9Z,12Z-octadecadienoyl)-sn-glycero-3-phospho]-glycerol + CoA [RHEA:43672]
  a long-chain (3S)-3-hydroxy fatty acyl-CoA + NAD(+) = a long-chain 3-oxo-fatty acyl-CoA + NADH + H(+) [RHEA:52656]
  1'-[1,2-di-(9Z,12Z-octadecadienoyl)-sn-glycero-3-phospho]-3'-[1-(9Z,12Z-octadecadienoyl)-sn-glycero-3-phospho]-glycerol + hexadecanoyl-CoA = 1'-[1,2-di-(9Z,12Z-octadecadienoyl)-sn-glycero-3-phospho]-3'-[1-(9Z,12Z-octadecadienoyl)-2-hexadecanoyl-sn-glycero-3-phospho]-glycerol + CoA [RHEA:43680]
  1'-[1,2-di-(9Z,12Z-octadecadienoyl)-sn-glycero-3-phospho]-3'-[1-(9Z,12Z-octadecadienoyl)-sn-glycero-3-phospho]-glycerol + (9Z)-octadecenoyl-CoA = 1'-[1,2-di-(9Z,12Z-octadecadienoyl)-sn-glycero-3-phospho]-3'-[1-(9Z,12Z-octadecadienoyl)-2-(9Z-octadecenoyl)-sn-glycero-3-phospho]-glycerol + CoA [RHEA:43676]
Member: enoyl-CoA hydratase (EC 4.2.1.17); long-chain-3-hydroxyacyl-CoA dehydrogenase (EC 1.1.1.211). Genes: ENSHHUG00000024131.1 (A0A4W5MIR9)
  a (3S)-3-hydroxyacyl-CoA = a (2E)-enoyl-CoA + H2O [RHEA:16105]
  a 4-saturated-(3S)-3-hydroxyacyl-CoA = a (3E)-enoyl-CoA + H2O [RHEA:20724]
  (3S)-hydroxyhexadecanoyl-CoA + NAD(+) = 3-oxohexadecanoyl-CoA + NADH + H(+) [RHEA:31159]
  (3S)-hydroxydecanoyl-CoA + NAD(+) = 3-oxodecanoyl-CoA + NADH + H(+) [RHEA:31187]
  (3S)-hydroxyhexadecanoyl-CoA = (2E)-hexadecenoyl-CoA + H2O [RHEA:31163]
  (3S)-hydroxyoctanoyl-CoA + NAD(+) = 3-oxooctanoyl-CoA + NADH + H(+) [RHEA:31195]
  (3S)-3-hydroxydodecanoyl-CoA + NAD(+) = 3-oxododecanoyl-CoA + NADH + H(+) [RHEA:31179]
  (3S)-hydroxyoctanoyl-CoA = (2E)-octenoyl-CoA + H2O [RHEA:31199]
  (3S)-3-hydroxydodecanoyl-CoA = (2E)-dodecenoyl-CoA + H2O [RHEA:31075]
  (3S)-hydroxytetradecanoyl-CoA + NAD(+) = 3-oxotetradecanoyl-CoA + NADH + H(+) [RHEA:31167]
  1'-[1,2-di-(9Z,12Z-octadecadienoyl)-sn-glycero-3-phospho]-3'-[1-(9Z,12Z-octadecadienoyl)-sn-glycero-3-phospho]-glycerol + hexadecanoyl-CoA = 1'-[1,2-di-(9Z,12Z-octadecadienoyl)-sn-glycero-3-phospho]-3'-[1-(9Z,12Z-octadecadienoyl)-2-hexadecanoyl-sn-glycero-3-phospho]-glycerol + CoA [RHEA:43680]
  1'-[1,2-di-(9Z,12Z-octadecadienoyl)-sn-glycero-3-phospho]-3'-[1-(9Z,12Z-octadecadienoyl)-sn-glycero-3-phospho]-glycerol + (9Z)-octadecenoyl-CoA = 1'-[1,2-di-(9Z,12Z-octadecadienoyl)-sn-glycero-3-phospho]-3'-[1-(9Z,12Z-octadecadienoyl)-2-(9Z-octadecenoyl)-sn-glycero-3-phospho]-glycerol + CoA [RHEA:43676]
  a long-chain (3S)-3-hydroxy fatty acyl-CoA + NAD(+) = a long-chain 3-oxo-fatty acyl-CoA + NADH + H(+) [RHEA:52656]
  1'-[1,2-di-(9Z,12Z-octadecadienoyl)-sn-glycero-3-phospho]-3'-[1-(9Z,12Z-octadecadienoyl)-sn-glycero-3-phospho]-glycerol + (9Z,12Z)-octadecadienoyl-CoA = 1',3'-bis-[1,2-di-(9Z,12Z-octadecadienoyl)-sn-glycero-3-phospho]-glycerol + CoA [RHEA:43672]
Member: carnitine O-octanoyltransferase (EC 2.3.1.137). Genes: ENSHHUG00000003336.1 (A0A4W5K0E5), ENSHHUG00000050209.1 (A0A4W5RAF3)
  octanoyl-CoA + (R)-carnitine = O-octanoyl-(R)-carnitine + CoA [RHEA:17177]
  4,8-dimethylnonanoyl-CoA + (R)-carnitine = O-4,8-dimethylnonanoyl-(R)-carnitine + CoA [RHEA:44860]
Member. Genes: ENSHHUG00000003336.1 (A0A4W5JKS8), ENSHHUG00000003325.1 (A0A4W5JNV9), ENSHHUG00000036592.1 (A0A4W5PJQ9)
  4,8-dimethylnonanoyl-CoA + (R)-carnitine = O-4,8-dimethylnonanoyl-(R)-carnitine + CoA [RHEA:44860]
Member. Genes: ENSHHUG00000047019.1 (A0A4W5QWT0)
  (3E,5Z)-octadienoyl-CoA = (2E,4E)-octadienoyl-CoA [RHEA:45244]
  (3E,5Z,8Z,11Z,14Z)-eicosapentaenoyl-CoA = (2E,4E,8Z,11Z,14Z)-eicosapentaenoyl-CoA [RHEA:45224]
Other members. Genes: ENSHHUG00000005311.1 (A0A4W5K032), ENSHHUG00000005530.1 (A0A4W5K069), ENSHHUG00000032665.1 (A0A4W5NUY6), ENSHHUG00000047019.1 (A0A4W5R4A8), ENSHHUG00000049139.1 (A0A4W5R5K0)

Pathway: fatty acid beta-oxidation (lipid metabolism) in Hucho hucho.
